# MLST8
Organism: Homo sapiens
Modification: phosphorylation
Evidence: text mining, prediction, high-throughput screens or automatic expansion of pathway diagrams; not curated as such by hand; the effect may be indirect
Protein name: Target of rapamycin complex subunit LST8

Proteins and sites reported downstream:
1. ULK1: Ser758 [Sparser; PMID 24119841]